# FANhyb_rscf00000212.1.g00004.1 targets (part 1 of 2)

Organism: Fragaria x ananassa
Source: PlantRegMap
Method: promoter scan with the factor's binding motif, no further support

Genes with the motif in their promoter (1127):
FANhyb_rscf00005253.1.g00001.1, FANhyb_icon19711709_s.1.g00001.1, FANhyb_rscf00000193.1.g00007.1, FANhyb_icon00007878_a.1.g00001.1, FANhyb_rscf00003091.1.g00002.1, FANhyb_icon00021188_a.1.g00001.1, FANhyb_rscf00001088.1.g00004.1, FANhyb_icon00001147_a.1.g00001.1, FANhyb_icon00007253_a.1.g00001.1, FANhyb_icon16091491_s.1.g00001.1, FANhyb_rscf00001359.1.g00001.1, FANhyb_icon13373597_r.1.g00001.1, FANhyb_rscf00000040.1.g00030.1, FANhyb_rscf00001587.1.g00003.1, FANhyb_rscf00001322.1.g00001.1, FANhyb_rscf00000102.1.g00015.1, FANhyb_rscf00000165.1.g00014.1, FANhyb_rscf00000688.1.g00011.1, FANhyb_icon17024518_r.1.g00001.1, FANhyb_rscf00000053.1.g00020.1, FANhyb_rscf00000264.1.g00001.1, FANhyb_icon00011668_a.1.g00001.1, FANhyb_icon18608319_s.1.g00001.1, FANhyb_rscf00001922.1.g00001.1, FANhyb_rscf00000152.1.g00015.1,
FANhyb_icon00005703_a.1.g00001.1, FANhyb_rscf00000002.1.g00036.1, FANhyb_rscf00000187.1.g00018.1, FANhyb_rscf00000613.1.g00002.1, FANhyb_rscf00001773.1.g00003.1, FANhyb_icon00044761_a.1.g00001.1, FANhyb_rscf00000036.1.g00023.1, FANhyb_rscf00001443.1.g00001.1, FANhyb_rscf00002975.1.g00001.1, FANhyb_rscf00006579.1.g00001.1, FANhyb_icon00026433_a.1.g00001.1, FANhyb_rscf00001695.1.g00001.1, FANhyb_rscf00000391.1.g00005.1, FANhyb_icon19344025_s.1.g00001.1, FANhyb_icon00000082_a.1.g00001.1, FANhyb_icon00000874_a.1.g00001.1, FANhyb_rscf00000541.1.g00005.1, FANhyb_rscf00000756.1.g00004.1, FANhyb_rscf00000107.1.g00010.1, FANhyb_rscf00002574.1.g00002.1, FANhyb_rscf00000044.1.g00014.1, FANhyb_icon00006926_a.1.g00001.1, FANhyb_rscf00000721.1.g00002.1, FANhyb_rscf00007056.1.g00001.1, FANhyb_icon15797180_o.1.g00001.1,
FANhyb_icon00026783_a.1.g00001.1, FANhyb_icon00051144_a.1.g00001.1, FANhyb_rscf00001890.1.g00002.1, FANhyb_rscf00000335.1.g00009.1, FANhyb_icon18990619_o.1.g00001.1, FANhyb_icon18596103_o.1.g00001.1, FANhyb_icon00005415_a.1.g00001.1, FANhyb_rscf00000102.1.g00008.1, FANhyb_icon00046137_a.1.g00001.1, FANhyb_rscf00000050.1.g00002.1, FANhyb_rscf00000040.1.g00006.1, FANhyb_rscf00000207.1.g00002.1, FANhyb_rscf00003795.1.g00001.1, FANhyb_rscf00000021.1.g00015.1, FANhyb_rscf00000245.1.g00001.1, FANhyb_rscf00000078.1.g00010.1, FANhyb_rscf00005759.1.g00001.1, FANhyb_rscf00002318.1.g00001.1, FANhyb_rscf00001371.1.g00002.1, FANhyb_icon20225345_s.1.g00001.1, FANhyb_rscf00000232.1.g00005.1, FANhyb_rscf00000971.1.g00004.1, FANhyb_rscf00000775.1.g00006.1, FANhyb_icon00014048_a.1.g00001.1, FANhyb_rscf00000026.1.g00028.1,
FANhyb_rscf00000005.1.g00021.1, FANhyb_icon00015843_a.1.g00001.1, FANhyb_icon19075387_o.1.g00001.1, FANhyb_rscf00000205.1.g00005.1, FANhyb_icon00053345_a.1.g00001.1, FANhyb_icon20502775_s.1.g00001.1, FANhyb_rscf00000687.1.g00006.1, FANhyb_icon00049298_a.1.g00001.1, FANhyb_icon00020341_a.1.g00002.1, FANhyb_rscf00000038.1.g00013.1, FANhyb_rscf00002361.1.g00001.1, FANhyb_icon16773703_o.1.g00001.1, FANhyb_rscf00001754.1.g00001.1, FANhyb_rscf00001221.1.g00003.1, FANhyb_rscf00000037.1.g00027.1, FANhyb_rscf00000183.1.g00003.1, FANhyb_icon00019312_a.1.g00001.1, FANhyb_icon00013081_a.1.g00001.1, FANhyb_icon00010785_a.1.g00001.1, FANhyb_icon00001181_a.1.g00001.1, FANhyb_rscf00000211.1.g00015.1, FANhyb_icon00042494_a.1.g00001.1, FANhyb_icon00005236_a.1.g00001.1, FANhyb_rscf00000063.1.g00004.1, FANhyb_icon16346875_o.1.g00001.1,
FANhyb_icon00001274_a.1.g00001.1, FANhyb_rscf00000148.1.g00002.1, FANhyb_rscf00000169.1.g00016.1, FANhyb_rscf00000483.1.g00008.1, FANhyb_rscf00001150.1.g00005.1, FANhyb_rscf00002345.1.g00001.1, FANhyb_rscf00000180.1.g00005.1, FANhyb_rscf00001926.1.g00002.1, FANhyb_icon15833288_s.1.g00001.1, FANhyb_rscf00001042.1.g00004.1, FANhyb_icon18877537_s.1.g00001.1, FANhyb_icon00014096_a.1.g00001.1, FANhyb_icon00002712_a.1.g00001.1, FANhyb_rscf00001663.1.g00002.1, FANhyb_rscf00007107.1.g00001.1, FANhyb_rscf00000278.1.g00002.1, FANhyb_rscf00000168.1.g00004.1, FANhyb_icon00000447_a.1.g00001.1, FANhyb_rscf00000098.1.g00015.1, FANhyb_rscf00001383.1.g00001.1, FANhyb_icon19772017_s.1.g00001.1, FANhyb_icon00000836_a.1.g00001.1, FANhyb_icon00011257_a.1.g00001.1, FANhyb_icon00042178_a.1.g00001.1, FANhyb_rscf00001196.1.g00002.1,
FANhyb_icon18091237_s.1.g00001.1, FANhyb_rscf00000843.1.g00002.1, FANhyb_rscf00000083.1.g00014.1, FANhyb_rscf00001603.1.g00003.1, FANhyb_icon00028081_a.1.g00001.1, FANhyb_rscf00002850.1.g00002.1, FANhyb_icon00023298_a.1.g00001.1, FANhyb_rscf00000089.1.g00018.1, FANhyb_icon00006948_a.1.g00001.1, FANhyb_rscf00000060.1.g00021.1, FANhyb_icon00010360_a.1.g00001.1, FANhyb_rscf00004977.1.g00002.1, FANhyb_icon00036002_a.1.g00001.1, FANhyb_icon00001192_a.1.g00001.1, FANhyb_rscf00000060.1.g00004.1, FANhyb_rscf00002321.1.g00003.1, FANhyb_rscf00000130.1.g00014.1, FANhyb_icon00007872_a.1.g00001.1, FANhyb_icon18064623_s.1.g00001.1, FANhyb_rscf00001682.1.g00001.1, FANhyb_rscf00000976.1.g00005.1, FANhyb_icon15812544_o.1.g00001.1, FANhyb_icon18799633_s.1.g00001.1, FANhyb_rscf00001568.1.g00003.1, FANhyb_icon19089327_o.1.g00001.1,
FANhyb_rscf00006229.1.g00001.1, FANhyb_rscf00004199.1.g00002.1, FANhyb_rscf00001531.1.g00004.1, FANhyb_icon00031986_a.1.g00001.1, FANhyb_icon00028218_a.1.g00001.1, FANhyb_icon00040024_a.1.g00001.1, FANhyb_icon00009921_a.1.g00001.1, FANhyb_rscf00000015.1.g00005.1, FANhyb_rscf00000045.1.g00016.1, FANhyb_icon00010558_a.1.g00001.1, FANhyb_rscf00000320.1.g00011.1, FANhyb_icon00010624_a.1.g00001.1, FANhyb_icon20273113_s.1.g00001.1, FANhyb_icon00011586_a.1.g00001.1, FANhyb_rscf00000311.1.g00001.1, FANhyb_icon00028142_a.1.g00001.1, FANhyb_icon17826501_o.1.g00001.1, FANhyb_rscf00001695.1.g00004.1, FANhyb_rscf00000137.1.g00004.1, FANhyb_rscf00000082.1.g00014.1, FANhyb_rscf00000688.1.g00010.1, FANhyb_rscf00000398.1.g00001.1, FANhyb_rscf00001094.1.g00005.1, FANhyb_rscf00000195.1.g00001.1, FANhyb_rscf00002860.1.g00001.1,
FANhyb_icon00016645_a.1.g00001.1, FANhyb_rscf00000466.1.g00005.1, FANhyb_rscf00000012.1.g00019.1, FANhyb_icon00017577_a.1.g00001.1, FANhyb_rscf00000146.1.g00014.1, FANhyb_icon00020114_a.1.g00001.1, FANhyb_rscf00001972.1.g00001.1, FANhyb_rscf00000542.1.g00005.1, FANhyb_icon19873559_s.1.g00001.1, FANhyb_icon00010754_a.1.g00001.1, FANhyb_rscf00000206.1.g00009.1, FANhyb_icon00000285_a.1.g00001.1, FANhyb_rscf00000543.1.g00008.1, FANhyb_rscf00003743.1.g00001.1, FANhyb_icon00012399_a.1.g00001.1, FANhyb_rscf00000840.1.g00005.1, FANhyb_rscf00003706.1.g00001.1, FANhyb_icon00006809_a.1.g00001.1, FANhyb_icon00012180_a.1.g00001.1, FANhyb_rscf00000014.1.g00033.1, FANhyb_rscf00000050.1.g00005.1, FANhyb_rscf00002074.1.g00001.1, FANhyb_icon18947011_s.1.g00001.1, FANhyb_rscf00000758.1.g00005.1, FANhyb_rscf00005388.1.g00001.1,
FANhyb_rscf00002386.1.g00001.1, FANhyb_rscf00004318.1.g00001.1, FANhyb_rscf00000866.1.g00002.1, FANhyb_icon00023385_a.1.g00001.1, FANhyb_icon00003254_a.1.g00001.1, FANhyb_icon00021470_a.1.g00001.1, FANhyb_rscf00005293.1.g00001.1, FANhyb_icon00042568_a.1.g00001.1, FANhyb_icon00059615_a.1.g00001.1, FANhyb_rscf00000178.1.g00014.1, FANhyb_icon00003105_a.1.g00001.1, FANhyb_icon00007236_a.1.g00001.1, FANhyb_icon00031217_a.1.g00001.1, FANhyb_icon00023316_a.1.g00001.1, FANhyb_icon00003666_a.1.g00001.1, FANhyb_rscf00001577.1.g00002.1, FANhyb_icon00005303_a.1.g00001.1, FANhyb_rscf00000025.1.g00012.1, FANhyb_rscf00000011.1.g00014.1, FANhyb_icon00003585_a.1.g00001.1, FANhyb_icon20627156_s.1.g00001.1, FANhyb_rscf00005826.1.g00001.1, FANhyb_rscf00000275.1.g00006.1, FANhyb_rscf00000029.1.g00001.1, FANhyb_rscf00002391.1.g00003.1,
FANhyb_icon00014997_a.1.g00001.1, FANhyb_rscf00000224.1.g00013.1, FANhyb_icon19037355_s.1.g00001.1, FANhyb_rscf00000423.1.g00009.1, FANhyb_rscf00000593.1.g00008.1, FANhyb_rscf00000783.1.g00003.1, FANhyb_icon00006314_a.1.g00001.1, FANhyb_rscf00006686.1.g00001.1, FANhyb_rscf00000166.1.g00011.1, FANhyb_rscf00000166.1.g00014.1, FANhyb_rscf00001100.1.g00001.1, FANhyb_rscf00003793.1.g00001.1, FANhyb_rscf00000001.1.g00039.1, FANhyb_icon17559041_o.1.g00001.1, FANhyb_rscf00000647.1.g00004.1, FANhyb_rscf00000047.1.g00002.1, FANhyb_rscf00000123.1.g00006.1, FANhyb_rscf00000183.1.g00010.1, FANhyb_icon17788059_o.1.g00001.1, FANhyb_rscf00000340.1.g00002.1, FANhyb_icon20598418_s.1.g00001.1, FANhyb_icon00009472_a.1.g00001.1, FANhyb_rscf00000338.1.g00003.1, FANhyb_icon00040487_a.1.g00001.1, FANhyb_rscf00000235.1.g00018.1,
FANhyb_icon00033739_a.1.g00001.1, FANhyb_rscf00000287.1.g00009.1, FANhyb_rscf00000103.1.g00008.1, FANhyb_rscf00000207.1.g00012.1, FANhyb_rscf00001507.1.g00001.1, FANhyb_rscf00003372.1.g00001.1, FANhyb_rscf00001090.1.g00003.1, FANhyb_rscf00000008.1.g00046.1, FANhyb_rscf00000014.1.g00022.1, FANhyb_icon00025525_a.1.g00001.1, FANhyb_rscf00006784.1.g00001.1, FANhyb_rscf00003115.1.g00001.1, FANhyb_icon00042941_a.1.g00001.1, FANhyb_rscf00000271.1.g00005.1, FANhyb_rscf00000315.1.g00006.1, FANhyb_rscf00004308.1.g00001.1, FANhyb_rscf00001088.1.g00006.1, FANhyb_rscf00000407.1.g00002.1, FANhyb_rscf00000544.1.g00004.1, FANhyb_rscf00004618.1.g00001.1, FANhyb_rscf00007222.1.g00001.1, FANhyb_icon20665058_s.1.g00001.1, FANhyb_icon19712553_s.1.g00001.1, FANhyb_rscf00000255.1.g00011.1, FANhyb_icon00064920_a.1.g00001.1,
FANhyb_rscf00000210.1.g00005.1, FANhyb_rscf00000494.1.g00006.1, FANhyb_rscf00007174.1.g00001.1, FANhyb_rscf00000007.1.g00004.1, FANhyb_icon00001034_a.1.g00001.1, FANhyb_rscf00000103.1.g00002.1, FANhyb_icon00018535_a.1.g00001.1, FANhyb_icon00041025_a.1.g00001.1, FANhyb_icon19255397_o.1.g00001.1, FANhyb_rscf00001865.1.g00003.1, FANhyb_rscf00000634.1.g00004.1, FANhyb_icon17869019_s.1.g00001.1, FANhyb_icon00023125_a.1.g00001.1, FANhyb_rscf00000453.1.g00006.1, FANhyb_icon00039148_a.1.g00001.1, FANhyb_rscf00004672.1.g00002.1, FANhyb_rscf00001078.1.g00004.1, FANhyb_icon00027598_a.1.g00001.1, FANhyb_icon00005664_a.1.g00001.1, FANhyb_icon00039732_a.1.g00001.1, FANhyb_icon00055076_a.1.g00001.1, FANhyb_rscf00000176.1.g00004.1, FANhyb_rscf00001930.1.g00001.1, FANhyb_rscf00006100.1.g00001.1, FANhyb_rscf00001864.1.g00001.1,
FANhyb_rscf00001218.1.g00002.1, FANhyb_icon00003347_a.1.g00001.1, FANhyb_rscf00000058.1.g00028.1, FANhyb_rscf00000477.1.g00008.1, FANhyb_icon15687778_o.1.g00001.1, FANhyb_rscf00000084.1.g00015.1, FANhyb_rscf00000053.1.g00004.1, FANhyb_rscf00000386.1.g00005.1, FANhyb_rscf00000050.1.g00010.1, FANhyb_icon00004808_a.1.g00001.1, FANhyb_rscf00001583.1.g00004.1, FANhyb_rscf00000221.1.g00011.1, FANhyb_rscf00002544.1.g00001.1, FANhyb_rscf00000116.1.g00009.1, FANhyb_rscf00006880.1.g00001.1, FANhyb_icon00037150_a.1.g00001.1, FANhyb_rscf00001777.1.g00002.1, FANhyb_icon00010389_a.1.g00001.1, FANhyb_icon00018494_a.1.g00001.1, FANhyb_icon00024151_a.1.g00001.1, FANhyb_rscf00003776.1.g00001.1, FANhyb_rscf00000730.1.g00004.1, FANhyb_icon00014182_a.1.g00001.1, FANhyb_rscf00000779.1.g00004.1, FANhyb_rscf00000359.1.g00007.1,
FANhyb_rscf00000030.1.g00022.1, FANhyb_icon16283687_o.1.g00001.1, FANhyb_icon00021006_a.1.g00001.1, FANhyb_rscf00000359.1.g00001.1, FANhyb_rscf00000796.1.g00003.1, FANhyb_rscf00002059.1.g00002.1, FANhyb_rscf00000186.1.g00012.1, FANhyb_rscf00000276.1.g00011.1, FANhyb_rscf00004154.1.g00001.1, FANhyb_icon00006275_a.1.g00001.1, FANhyb_rscf00000467.1.g00003.1, FANhyb_icon00031049_a.1.g00001.1, FANhyb_rscf00000928.1.g00004.1, FANhyb_icon00001713_a.1.g00001.1, FANhyb_rscf00001503.1.g00002.1, FANhyb_icon00007202_a.1.g00001.1, FANhyb_rscf00002261.1.g00002.1, FANhyb_rscf00004248.1.g00001.1, FANhyb_icon17805243_s.1.g00001.1, FANhyb_rscf00005068.1.g00001.1, FANhyb_icon00022909_a.1.g00001.1, FANhyb_icon00009909_a.1.g00001.1, FANhyb_rscf00004325.1.g00001.1, FANhyb_icon00022969_a.1.g00001.1, FANhyb_rscf00003971.1.g00001.1,
FANhyb_rscf00000171.1.g00004.1, FANhyb_rscf00006368.1.g00001.1, FANhyb_rscf00000790.1.g00006.1, FANhyb_rscf00001919.1.g00001.1, FANhyb_rscf00001077.1.g00004.1, FANhyb_icon00000411_a.1.g00001.1, FANhyb_rscf00000009.1.g00013.1, FANhyb_icon00035440_a.1.g00001.1, FANhyb_rscf00000386.1.g00004.1, FANhyb_rscf00000164.1.g00022.1, FANhyb_icon19215787_s.1.g00001.1, FANhyb_rscf00006577.1.g00001.1, FANhyb_rscf00005433.1.g00001.1, FANhyb_rscf00000052.1.g00012.1, FANhyb_rscf00005808.1.g00001.1, FANhyb_rscf00001940.1.g00002.1, FANhyb_rscf00000244.1.g00010.1, FANhyb_icon00065919_a.1.g00001.1, FANhyb_rscf00000034.1.g00005.1, FANhyb_rscf00000852.1.g00005.1, FANhyb_icon00005221_a.1.g00001.1, FANhyb_icon00005108_a.1.g00001.1, FANhyb_icon17555799_o.1.g00001.1, FANhyb_rscf00006368.1.g00002.1, FANhyb_icon00021788_a.1.g00001.1,
FANhyb_rscf00000360.1.g00010.1, FANhyb_rscf00001043.1.g00005.1, FANhyb_icon00000404_a.1.g00001.1, FANhyb_rscf00000427.1.g00003.1, FANhyb_rscf00000120.1.g00003.1, FANhyb_icon00057794_a.1.g00001.1, FANhyb_rscf00000308.1.g00004.1, FANhyb_rscf00000131.1.g00018.1, FANhyb_icon00018140_a.1.g00001.1, FANhyb_rscf00001879.1.g00002.1, FANhyb_rscf00000403.1.g00002.1, FANhyb_rscf00003435.1.g00001.1, FANhyb_rscf00000963.1.g00006.1, FANhyb_rscf00000644.1.g00002.1, FANhyb_icon20107487_s.1.g00001.1, FANhyb_icon00014873_a.1.g00001.1, FANhyb_rscf00000013.1.g00020.1, FANhyb_rscf00000030.1.g00010.1, FANhyb_icon00004020_a.1.g00001.1, FANhyb_icon00000677_a.1.g00001.1, FANhyb_icon19931355_s.1.g00001.1, FANhyb_icon00035087_a.1.g00001.1, FANhyb_icon00028264_a.1.g00002.1, FANhyb_icon00014693_a.1.g00002.1, FANhyb_rscf00000234.1.g00010.1,
FANhyb_rscf00007541.1.g00001.1, FANhyb_icon00006933_a.1.g00001.1, FANhyb_rscf00000417.1.g00004.1, FANhyb_icon00039342_a.1.g00001.1, FANhyb_rscf00004226.1.g00001.1, FANhyb_rscf00000341.1.g00003.1, FANhyb_icon15845154_s.1.g00001.1, FANhyb_rscf00000666.1.g00002.1, FANhyb_rscf00001282.1.g00002.1, FANhyb_icon17568295_s.1.g00001.1, FANhyb_icon00002183_a.1.g00001.1, FANhyb_icon14952495_r.1.g00001.1, FANhyb_rscf00000282.1.g00010.1, FANhyb_icon15882774_o.1.g00001.1, FANhyb_icon00048013_a.1.g00001.1, FANhyb_icon00027552_a.1.g00001.1, FANhyb_rscf00006035.1.g00001.1, FANhyb_rscf00000756.1.g00007.1, FANhyb_rscf00000072.1.g00014.1, FANhyb_icon00023087_a.1.g00001.1, FANhyb_rscf00000073.1.g00016.1, FANhyb_rscf00000036.1.g00028.1, FANhyb_rscf00000634.1.g00003.1, FANhyb_rscf00000764.1.g00005.1, FANhyb_icon18206685_s.1.g00001.1,
FANhyb_rscf00001585.1.g00003.1, FANhyb_rscf00000094.1.g00020.1, FANhyb_rscf00000388.1.g00008.1, FANhyb_rscf00000978.1.g00003.1, FANhyb_rscf00000578.1.g00009.1, FANhyb_rscf00000614.1.g00007.1, FANhyb_icon00000906_a.1.g00001.1, FANhyb_rscf00000399.1.g00007.1, FANhyb_icon00022798_a.1.g00001.1, FANhyb_rscf00007306.1.g00001.1, FANhyb_rscf00000329.1.g00020.1, FANhyb_rscf00001798.1.g00003.1, FANhyb_rscf00000214.1.g00010.1, FANhyb_rscf00000210.1.g00001.1, FANhyb_icon13384467_r.1.g00001.1, FANhyb_icon19869073_s.1.g00001.1, FANhyb_rscf00002337.1.g00001.1, FANhyb_icon00004754_a.1.g00001.1, FANhyb_rscf00000976.1.g00004.1, FANhyb_icon00059728_a.1.g00001.1, FANhyb_rscf00000674.1.g00001.1, FANhyb_rscf00000800.1.g00007.1, FANhyb_icon00006969_a.1.g00001.1, FANhyb_icon18189113_r.1.g00001.1, FANhyb_rscf00000119.1.g00018.1,
FANhyb_icon00017518_a.1.g00001.1, FANhyb_icon00050136_a.1.g00001.1, FANhyb_icon00002610_a.1.g00001.1, FANhyb_rscf00001374.1.g00002.1, FANhyb_rscf00000418.1.g00007.1, FANhyb_icon18194431_s.1.g00001.1, FANhyb_icon16277457_r.1.g00001.1, FANhyb_rscf00005595.1.g00001.1, FANhyb_rscf00000175.1.g00006.1, FANhyb_rscf00000900.1.g00003.1, FANhyb_rscf00000193.1.g00006.1, FANhyb_icon17832731_r.1.g00001.1, FANhyb_rscf00000350.1.g00003.1, FANhyb_icon00017388_a.1.g00001.1, FANhyb_icon00008369_a.1.g00001.1, FANhyb_rscf00000179.1.g00005.1, FANhyb_rscf00000099.1.g00009.1, FANhyb_rscf00000198.1.g00001.1, FANhyb_icon00003710_a.1.g00001.1, FANhyb_rscf00004204.1.g00001.1, FANhyb_icon00040032_a.1.g00001.1, FANhyb_rscf00000441.1.g00006.1, FANhyb_icon00000300_a.1.g00001.1, FANhyb_rscf00002894.1.g00003.1, FANhyb_rscf00003261.1.g00001.1,
FANhyb_icon00012258_a.1.g00001.1, FANhyb_rscf00000320.1.g00002.1, FANhyb_rscf00001207.1.g00003.1, FANhyb_rscf00001301.1.g00003.1, FANhyb_rscf00000047.1.g00016.1, FANhyb_rscf00007320.1.g00001.1, FANhyb_rscf00001141.1.g00002.1, FANhyb_icon00005053_a.1.g00001.1, FANhyb_rscf00000217.1.g00006.1, FANhyb_rscf00003367.1.g00001.1, FANhyb_icon00029265_a.1.g00001.1, FANhyb_rscf00000019.1.g00018.1, FANhyb_rscf00002479.1.g00001.1, FANhyb_rscf00005915.1.g00001.1, FANhyb_rscf00000271.1.g00006.1, FANhyb_rscf00001925.1.g00001.1, FANhyb_rscf00006943.1.g00001.1, FANhyb_rscf00000327.1.g00002.1, FANhyb_icon00013892_a.1.g00001.1, FANhyb_rscf00000396.1.g00014.1, FANhyb_icon00007191_a.1.g00001.1, FANhyb_icon00002818_a.1.g00001.1, FANhyb_rscf00000072.1.g00019.1, FANhyb_icon00013544_a.1.g00001.1, FANhyb_rscf00000963.1.g00002.1,
FANhyb_rscf00000420.1.g00009.1, FANhyb_rscf00001648.1.g00003.1, FANhyb_rscf00000187.1.g00003.1, FANhyb_rscf00004884.1.g00001.1, FANhyb_rscf00000325.1.g00001.1, FANhyb_rscf00005905.1.g00001.1, FANhyb_rscf00000354.1.g00005.1, FANhyb_icon00001688_a.1.g00001.1, FANhyb_rscf00000382.1.g00004.1, FANhyb_rscf00000305.1.g00008.1, FANhyb_rscf00000252.1.g00006.1, FANhyb_rscf00000339.1.g00011.1, FANhyb_icon00008829_a.1.g00001.1, FANhyb_icon00017308_a.1.g00001.1, FANhyb_rscf00000782.1.g00007.1, FANhyb_icon00013818_a.1.g00001.1, FANhyb_rscf00000636.1.g00006.1, FANhyb_icon00036474_a.1.g00001.1, FANhyb_rscf00001351.1.g00001.1, FANhyb_icon00022113_a.1.g00001.1, FANhyb_rscf00000614.1.g00005.1, FANhyb_rscf00006755.1.g00001.1, FANhyb_icon19525865_s.1.g00001.1, FANhyb_icon00001224_a.1.g00001.1, FANhyb_rscf00000031.1.g00025.1,
FANhyb_rscf00000063.1.g00003.1, FANhyb_rscf00001358.1.g00002.1, FANhyb_rscf00000161.1.g00016.1, FANhyb_rscf00004993.1.g00001.1, FANhyb_rscf00000020.1.g00015.1, FANhyb_rscf00000007.1.g00010.1, FANhyb_icon00024516_a.1.g00001.1, FANhyb_icon00005052_a.1.g00001.1, FANhyb_rscf00000252.1.g00008.1, FANhyb_icon00024019_a.1.g00001.1, FANhyb_rscf00000330.1.g00003.1, FANhyb_rscf00000203.1.g00005.1, FANhyb_rscf00000049.1.g00029.1, FANhyb_rscf00001251.1.g00002.1, FANhyb_rscf00000783.1.g00004.1, FANhyb_rscf00000103.1.g00007.1, FANhyb_rscf00000498.1.g00006.1, FANhyb_rscf00001449.1.g00003.1, FANhyb_icon00028185_a.1.g00001.1, FANhyb_icon17559039_o.1.g00001.1, FANhyb_icon00023967_a.1.g00001.1, FANhyb_rscf00000294.1.g00003.1, FANhyb_rscf00000593.1.g00003.1, FANhyb_icon15435061_r.1.g00001.1, FANhyb_icon00037407_a.1.g00001.1,
FANhyb_icon00054616_a.1.g00001.1, FANhyb_rscf00000052.1.g00019.1, FANhyb_icon00009415_a.1.g00001.1, FANhyb_rscf00001125.1.g00001.1, FANhyb_rscf00000585.1.g00003.1, FANhyb_icon00039030_a.1.g00001.1, FANhyb_icon00050213_a.1.g00001.1, FANhyb_rscf00002001.1.g00002.1, FANhyb_rscf00000236.1.g00011.1, FANhyb_icon00011198_a.1.g00001.1, FANhyb_icon20257153_s.1.g00001.1, FANhyb_icon00003071_a.1.g00001.1, FANhyb_rscf00000024.1.g00033.1, FANhyb_rscf00001437.1.g00002.1, FANhyb_rscf00002422.1.g00002.1, FANhyb_icon00023946_a.1.g00001.1, FANhyb_rscf00001215.1.g00002.1, FANhyb_rscf00000730.1.g00005.1, FANhyb_icon00007346_a.1.g00001.1, FANhyb_icon00006302_a.1.g00001.1, FANhyb_rscf00000158.1.g00011.1, FANhyb_rscf00003274.1.g00001.1, FANhyb_icon00018042_a.1.g00001.1, FANhyb_icon00012970_a.1.g00001.1, FANhyb_rscf00006461.1.g00001.1
